Organism: Cylindrospermum stagnale PCC 7417. Proteins placed by automatic annotation (unreviewed entries).

Sub-pathway: UMP from uracil
Step 1 of 1: uracil phosphoribosyltransferase (EC 2.4.2.9). Genes: Cylst_2877 (K9WXJ2), upp (Cylst_2390, K9WXS0)
  UMP + diphosphate = 5-phospho-alpha-D-ribose 1-diphosphate + uracil [RHEA:13017]

Pathway: UMP biosynthesis via salvage pathway (pyrimidine metabolism) in Cylindrospermum stagnale PCC 7417.
